Terpenoid backbone biosynthesis - Gottfriedia acidiceleris
KEGG pathway gaj00900
Organism: Gottfriedia acidiceleris (Prokaryotes > Bacteria > Bacilli > Gottfriedia)
Derived from the reference map by orthology, which does not show that the pathway is active here.
Class: Metabolism > Metabolism of terpenoids and polyketides

C5 isoprenoid biosynthesis, non-mevalonate pathway (module M00096, partly present)
1) D-Glyceraldehyde 3-phosphate + Pyruvate <=> 1-Deoxy-D-xylulose 5-phosphate. Pyruvate + D-Glyceraldehyde 3-phosphate <=> 1-Deoxy-D-xylulose 5-phosphate + CO2 (R05636, EC 2.2.1.7). Catalysed by 1-deoxy-D-xylulose-5-phosphate synthase: dxs (MY490_07865).
2) 1-Deoxy-D-xylulose 5-phosphate => 2-C-Methyl-D-erythritol 4-phosphate. 2-C-Methyl-D-erythritol 4-phosphate + NADP+ <=> 1-Deoxy-D-xylulose 5-phosphate + NADPH + H+ (R05688, EC 1.1.1.267). Catalysed by 1-deoxy-D-xylulose-5-phosphate reductoisomerase: dxr (MY490_14540).
3) 2-C-Methyl-D-erythritol 4-phosphate => 4-(Cytidine 5'-diphospho)-2-C-methyl-D-erythritol. 2-C-Methyl-D-erythritol 4-phosphate + CTP <=> 4-(Cytidine 5'-diphospho)-2-C-methyl-D-erythritol + Diphosphate (R05633, EC 2.7.7.60). Catalysed by 2-C-methyl-D-erythritol 4-phosphate cytidylyltransferase: ispD (MY490_00590).
4) 4-(Cytidine 5'-diphospho)-2-C-methyl-D-erythritol => 2-Phospho-4-(cytidine 5'-diphospho)-2-C-methyl-D-erythritol. 4-(Cytidine 5'-diphospho)-2-C-methyl-D-erythritol + ATP <=> 2-Phospho-4-(cytidine 5'-diphospho)-2-C-methyl-D-erythritol + ADP (R05634, EC 2.7.1.148). Catalysed by 4-diphosphocytidyl-2-C-methyl-D-erythritol kinase: ispE (MY490_00285).
5) 2-Phospho-4-(cytidine 5'-diphospho)-2-C-methyl-D-erythritol => 2-C-Methyl-D-erythritol 2,4-cyclodiphosphate. 2-Phospho-4-(cytidine 5'-diphospho)-2-C-methyl-D-erythritol <=> 2-C-Methyl-D-erythritol 2,4-cyclodiphosphate + CMP (R05637, EC 4.6.1.12). Catalysed by 2-C-methyl-D-erythritol 2,4-cyclodiphosphate synthase: ispF (MY490_00595).
6) 2-C-Methyl-D-erythritol 2,4-cyclodiphosphate => 1-Hydroxy-2-methyl-2-butenyl 4-diphosphate. 2-C-Methyl-D-erythritol 2,4-cyclodiphosphate + 2 Reduced ferredoxin <=> 1-Hydroxy-2-methyl-2-butenyl 4-diphosphate + H2O + 2 Oxidized ferredoxin (R08689, EC 1.17.7.1). Catalysed by (E)-4-hydroxy-3-methylbut-2-enyl-diphosphate synthase: ispG (MY490_07450). Alternatively: 1-Hydroxy-2-methyl-2-butenyl 4-diphosphate + H2O + Oxidized flavodoxin <=> 2-C-Methyl-D-erythritol 2,4-cyclodiphosphate + Reduced flavodoxin (R10859, EC 1.17.7.3). Catalysed by (E)-4-hydroxy-3-methylbut-2-enyl-diphosphate synthase: ispG.
7) 1-Hydroxy-2-methyl-2-butenyl 4-diphosphate => Isopentenyl diphosphate. 1-Hydroxy-2-methyl-2-butenyl 4-diphosphate + 2 Reduced ferredoxin + 2 H+ <=> Isopentenyl diphosphate + 2 Oxidized ferredoxin + H2O (R05884, EC 1.17.7.4). Catalysed by 4-hydroxy-3-methylbut-2-en-1-yl diphosphate reductase: MY490_07355.
8) Isopentenyl diphosphate <=> Dimethylallyl diphosphate. Reaction R01123. No gene is listed for this step.

C10-C20 isoprenoid biosynthesis, bacteria (module M00364, partly present)
1) Dimethylallyl diphosphate + Isopentenyl diphosphate => Geranyl diphosphate. Dimethylallyl diphosphate + Isopentenyl diphosphate <=> Diphosphate + Geranyl diphosphate (R01658, EC 2.5.1.1). Catalysed by geranylgeranyl diphosphate synthase, type II: MY490_07860.
2) Geranyl diphosphate + Isopentenyl diphosphate => trans,trans-Farnesyl diphosphate. Geranyl diphosphate + Isopentenyl diphosphate <=> Diphosphate + trans,trans-Farnesyl diphosphate (R02003, EC 2.5.1.10). Catalysed by geranylgeranyl diphosphate synthase, type II: MY490_07860.
3) trans,trans-Farnesyl diphosphate + Isopentenyl diphosphate => Geranylgeranyl diphosphate. trans,trans-Farnesyl diphosphate + Isopentenyl diphosphate <=> Diphosphate + Geranylgeranyl diphosphate (R02061, EC 2.5.1.29). Catalysed by geranylgeranyl diphosphate synthase, type II: MY490_07860.

Further reactions
Acetyl-CoA <=> Acetoacetyl-CoA. 2 Acetyl-CoA <=> CoA + Acetoacetyl-CoA (R00238, EC 2.3.1.9). Catalysed by acetyl-CoA C-acetyltransferase: MY490_05185, MY490_11480, MY490_17275, MY490_18905, MY490_21385.
1-Hydroxy-2-methyl-2-butenyl 4-diphosphate => Dimethylallyl diphosphate. Dimethylallyl diphosphate + 2 Oxidized ferredoxin + H2O <=> 1-Hydroxy-2-methyl-2-butenyl 4-diphosphate + 2 Reduced ferredoxin + 2 H+ (R08210, EC 1.17.7.4). Catalysed by 4-hydroxy-3-methylbut-2-en-1-yl diphosphate reductase: MY490_07355.
trans,trans-Farnesyl diphosphate => di-trans,poly-cis-Undecaprenyl diphosphate. trans,trans-Farnesyl diphosphate + 8 Isopentenyl diphosphate <=> di-trans,poly-cis-Undecaprenyl diphosphate + 8 Diphosphate (R06447, EC 2.5.1.31). Catalysed by undecaprenyl diphosphate synthase: MY490_14550.
trans,trans-Farnesyl diphosphate => all-trans-Heptaprenyl diphosphate. trans,trans-Farnesyl diphosphate + 4 Isopentenyl diphosphate <=> all-trans-Heptaprenyl diphosphate + 4 Diphosphate (R09247, EC 2.5.1.30). Catalysed by heptaprenyl diphosphate synthase component 1: MY490_09070; heptaprenyl diphosphate synthase component 2: hepT (MY490_09080).
